Lipoprotein biosynthesis (signal peptide cleavage) in Pedobacter paludis

Class: Protein modification. Proteins placed by automatic annotation (unreviewed entries).

Other members. Genes: lspA (DF947_14885, A0A317EVA8), lspA (DF947_09600, A0A317F1V5)
